Lactobacillus sp. strain OTU4228 (Tjmoutinho/Lactobacillus): Tryptophan metabolism
Organism: Lactobacillus sp.
5 reactions and 2 genes.
The model file names no subsystems; reactions are grouped by the subsystem or pathway that their identifiers have in BiGG, VMH, KEGG or MetaCyc, so a group may be only a fragment of its pathway.

reaction | equation | compartment | EC | gene rule | PMID
rxn03360_c: 5-Hydroxykynurenamine decarboxy-lyase | CO2 + 5-Hydroxykynurenamine <=> H+ + 5-Hydroxykynurenine | cytosol | 4.1.1.28 | 1591_._6_._peg_._1036 | -
rxn00484_c: L-Tryptophan decarboxy-lyase | L-Tryptophan + H+ => CO2 + Tryptamine | cytosol | 4.1.1.105, 4.1.1.28 | 1591_._6_._peg_._1036 | -
rxn03366_c: rxn03366 | H2O + NADP + 5-(2'-Formylethyl)-4,6-dihydroxypicolinate <=> NADPH + 2 H+ + 5-(2'-Carboxyethyl)-4,6-dihydroxypicolinate | cytosol | 1.2.1.- | 1591_._6_._peg_._774 | -
rxn03365_c: rxn03365 | H2O + NAD + 5-(2'-Formylethyl)-4,6-dihydroxypicolinate <=> NADH + 2 H+ + 5-(2'-Carboxyethyl)-4,6-dihydroxypicolinate | cytosol | 1.2.1.- | 1591_._6_._peg_._774 | -
rxn01948_c: 5-Hydroxy-L-tryptophan decarboxy-lyase | H+ + 5-Hydroxy-L-tryptophan <=> CO2 + Serotonin | cytosol | 4.1.1.28 | 1591_._6_._peg_._1036 | -

Genes: 1591_._6_._peg_._1036, 1591_._6_._peg_._774